Organism: Gemmobacter megaterium. Proteins placed by automatic annotation (unreviewed entries).

Sub-pathway: L-cysteine from L-serine
Step 1 of 2: serine O-acetyltransferase (EC 2.3.1.30). Genes: SAMN05421774_10293 (A0A1N7LQ17)
  L-serine + acetyl-CoA = O-acetyl-L-serine + CoA [RHEA:24560]

Pathway: L-cysteine biosynthesis (amino-acid biosynthesis) in Gemmobacter megaterium.
